Pathway: Nonribosomal peptide structures - Sporosarcina pasteurii
KEGG pathway spae01054
Organism: Sporosarcina pasteurii (Prokaryotes > Bacteria > Bacilli > Sporosarcina)
The steps and any description are KEGG's general ones. This genome's genes are matched to them by orthology.
Only part of this genome's gene assignments is listed here.
Class: Metabolism > Metabolism of terpenoids and polyketides

Genes:
- E2C16_00325: amino acid racemase [K01779; EC 5.1.1.13]
